(R)-pantothenate biosynthesis in Glaciimonas immobilis

Class: Cofactor biosynthesis. Proteins placed by automatic annotation (unreviewed entries).

Sub-pathway: (R)-pantoate from 3-methyl-2-oxobutanoate
Step 1 of 2: 3-methyl-2-oxobutanoate hydroxymethyltransferase (EC 2.1.2.11). Genes: panB (HNR39_003314, A0A840RY58)
  (6R)-5,10-methylene-5,6,7,8-tetrahydrofolate + 3-methyl-2-oxobutanoate + H2O = 2-dehydropantoate + (6S)-5,6,7,8-tetrahydrofolate [RHEA:11824]

Sub-pathway: beta-alanine from L-aspartate
Step 1 of 1: aspartate 1-decarboxylase (EC 4.1.1.11). Genes: panD (HNR39_002536, A0A840RVK4)
  L-aspartate + H(+) = beta-alanine + CO2 [RHEA:19497]

Sub-pathway: (R)-pantothenate from (R)-pantoate and beta-alanine
Step 1 of 1: pantoate--beta-alanine ligase (AMP-forming) (EC 6.3.2.1). Genes: panC (HNR39_002379, A0A840RQ65)
  (R)-pantoate + beta-alanine + ATP = (R)-pantothenate + AMP + diphosphate + H(+) [RHEA:10912]
